Pyrimidine metabolism - Streptomyces explomaris
KEGG pathway sexp00240
Organism: Streptomyces explomaris (Prokaryotes > Bacteria > Actinomycetota > Streptomyces)
Derived from the reference map by orthology, which does not show that the pathway is active here.
Only part of this genome's gene assignments is listed here.
Class: Metabolism > Nucleotide metabolism

## Pyrimidine ribonucleotide biosynthesis, UMP => UDP/UTP,CDP/CTP (module M00052, complete in this genome)
Step 1: UMP <=> UDP. ATP + UMP <=> ADP + UDP (R00158, EC 2.7.4.22). Catalysed by uridylate kinase: pyrH (SLV14_002212).
Step 2: UDP <=> UTP. ATP + UDP <=> ADP + UTP (R00156, EC 2.7.4.6). Catalysed by nucleoside-diphosphate kinase: ndk (SLV14_005301).
Step 3: UTP => CTP. ATP + UTP + Ammonia <=> ADP + Orthophosphate + CTP (R00571, EC 6.3.4.2). Catalysed by CTP synthase: SLV14_006148. Alternatively: ATP + UTP + L-Glutamine + H2O <=> ADP + Orthophosphate + CTP + L-Glutamate (R00573, EC 6.3.4.2). Catalysed by CTP synthase: SLV14_006148.
Step 4: CTP <=> CDP. ATP + CDP <=> ADP + CTP (R00570, EC 2.7.4.6). Catalysed by nucleoside-diphosphate kinase: ndk.

## Pyrimidine deoxyribonucleotide biosynthesis, UDP => dTTP (module M00938, complete in this genome)
Step 1: UDP => dUDP. Reaction R02018.
Step 2: dUDP <=> dUTP. ATP + dUDP <=> ADP + dUTP (R02331, EC 2.7.4.6). Catalysed by nucleoside-diphosphate kinase: ndk.
Step 3: dUTP => dUMP. dUTP + H2O <=> dUMP + Diphosphate (R02100, EC 3.6.1.23). Catalysed by dUTP diphosphatase: dut (SLV14_002010).
Step 4: dUMP => dTMP. 5,10-Methylenetetrahydrofolate + dUMP + NADPH + H+ <=> Tetrahydrofolate + dTMP + NADP+ (R06613, EC 2.1.1.148). Catalysed by thymidylate synthase (FAD): thyX (SLV14_002134).
Step 5: dTMP => dTDP. ATP + dTMP <=> ADP + dTDP (R02094, EC 2.7.4.9). Catalysed by dTMP kinase: tmk (SLV14_003646).
Step 6: dTDP <=> dTTP. ATP + dTDP <=> ADP + dTTP (R02093, EC 2.7.4.6). Catalysed by nucleoside-diphosphate kinase: ndk.

## Further reactions
5,6-Dihydrouracil <=> 3-Ureidopropionate. 5,6-Dihydrouracil + H2O <=> 3-Ureidopropionate (R02269, EC 3.5.2.2). Catalysed by dihydropyrimidinase: hydA (SLV14_001445).
(R)-5,6-Dihydrothymine <=> (R)-3-Ureidoisobutyrate. (R)-5,6-Dihydrothymine + H2O <=> (R)-3-Ureidoisobutyrate (R03055, EC 3.5.2.2). Catalysed by dihydropyrimidinase: hydA.
L-Glutamine => Carbamoyl phosphate. 2 ATP + L-Glutamine + HCO3- + H2O <=> 2 ADP + Orthophosphate + L-Glutamate + Carbamoyl phosphate (R00575, EC 6.3.5.5). Catalysed by carbamoyl-phosphate synthase large subunit: carB (SLV14_006527); carbamoyl-phosphate synthase small subunit: carA (SLV14_006526).
Orotate + 5-Phospho-alpha-D-ribose 1-diphosphate <=> Orotidine 5'-phosphate. Orotidine 5'-phosphate + Diphosphate <=> Orotate + 5-Phospho-alpha-D-ribose 1-diphosphate (R01870, EC 2.4.2.10). Catalysed by orotate phosphoribosyltransferase: pyrE (SLV14_004270).
Orotidine 5'-phosphate => UMP. Orotidine 5'-phosphate <=> UMP + CO2 (R00965, EC 4.1.1.23). Catalysed by orotidine-5'-phosphate decarboxylase: pyrF (SLV14_006529).
3-Oxopropanoate => 3-Hydroxypropanoate. 3-Hydroxypropanoate + NADP+ <=> 3-Oxopropanoate + NADPH + H+ (R09289, EC 1.1.1.-). Catalysed by 3-hydroxypropanoate dehydrogenase: SLV14_002767.
Uracil => UMP. UMP + Diphosphate <=> Uracil + 5-Phospho-alpha-D-ribose 1-diphosphate (R00966, EC 2.4.2.9). Catalysed by uracil phosphoribosyltransferase: upp (SLV14_003809); pyrimidine operon attenuation protein / uracil phosphoribosyltransferase: pyrR (SLV14_006522).
UMP => Uridine. UMP + H2O <=> Uridine + Orthophosphate (R00963, EC 3.1.3.5). Catalysed by 5'-nucleotidase: SLV14_003291, SLV14_006414.
dUMP => dUDP. ATP + dUMP <=> ADP + dUDP (R02098, EC 2.7.4.9). Catalysed by dTMP kinase: tmk.
dUMP => Deoxyuridine. dUMP + H2O <=> Deoxyuridine + Orthophosphate (R02102, EC 3.1.3.5). Catalysed by 5'-nucleotidase: SLV14_003291, SLV14_006414.
dTMP => Thymidine. dTMP + H2O <=> Thymidine + Orthophosphate (R01569, EC 3.1.3.5). Catalysed by 5'-nucleotidase: SLV14_003291, SLV14_006414.
CMP => Cytidine. CMP + H2O <=> Cytidine + Orthophosphate (R00511, EC 3.1.3.5). Catalysed by 5'-nucleotidase: SLV14_003291, SLV14_006414.
CMP <=> CDP. ATP + CMP <=> ADP + CDP (R00512, EC 2.7.4.25). Catalysed by CMP/dCMP kinase: cmk (SLV14_006160).
dCDP <=> dCTP. ATP + dCDP <=> ADP + dCTP (R02326, EC 2.7.4.6). Catalysed by nucleoside-diphosphate kinase: ndk.
dCMP => Deoxycytidine. dCMP + H2O <=> Deoxycytidine + Orthophosphate (R01664, EC 3.1.3.5). Catalysed by 5'-nucleotidase: SLV14_003291, SLV14_006414.
dCMP <=> dCDP. ATP + dCMP <=> ADP + dCDP (R01665, EC 2.7.4.25). Catalysed by CMP/dCMP kinase: cmk.
2'-Deoxy-5-hydroxymethylcytidine-5'-diphosphate => 2'-Deoxy-5-hydroxymethylcytidine-5'-triphosphate. 2'-Deoxy-5-hydroxymethylcytidine-5'-diphosphate + ATP <=> 2'-Deoxy-5-hydroxymethylcytidine-5'-triphosphate + ADP (R00139, EC 2.7.4.6). Catalysed by nucleoside-diphosphate kinase: ndk.
dCTP => dUTP. dCTP + H2O <=> dUTP + Ammonia (R02325, EC 3.5.4.13). Catalysed by dCTP deaminase: dcd (SLV14_004245).

## Modules complete in this genome
Pyrimidine ribonucleotide biosynthesis, UMP => UDP/UTP,CDP/CTP (M00052)
Pyrimidine deoxyribonucleotide biosynthesis, UDP => dTTP (M00938)
